# Protein biosynthesis > ribosome biogenesis > large ribosomal subunit (LSU) > LSU proteome > component RPL13a

Organism: Oryza sativa Kitaake
Source: MapMan bin assignment (PLAZA 5.0)

Genes assigned to this bin (3):
- OsKitaake03g343800
- OsKitaake03g343500
- OsKitaake07g006600

Identifier: 17.1.2.1.14
Parent bin: Protein biosynthesis > ribosome biogenesis > large ribosomal subunit (LSU) > LSU proteome
